Glyoxylate cycle in Bradyrhizobium icense

Class: Carbohydrate metabolism. Proteins placed by automatic annotation (unreviewed entries).

Sub-pathway: (S)-malate from isocitrate
Step 2 of 2: malate synthase (EC 2.3.3.9). Genes: glcB (LMTR13_03570, A0A1B1U9F2)
  glyoxylate + acetyl-CoA + H2O = (S)-malate + CoA + H(+) [RHEA:18181]
